Pathway: Pantothenate and CoA biosynthesis - Neobacillus novalis
KEGG pathway nnv00770
Organism: Neobacillus novalis (Prokaryotes > Bacteria > Bacilli > Neobacillus)
Genes are placed on KEGG's reference pathway by orthology. The organism may not use every step.
Class: Metabolism > Metabolism of cofactors and vitamins

[Pantothenate biosynthesis, valine/L-aspartate => pantothenate (module M00119, complete in this genome)]
Step 1: L-Valine <=> 3-Methyl-2-oxobutanoic acid. L-Valine + 2-Oxoglutarate <=> 3-Methyl-2-oxobutanoic acid + L-Glutamate (R01214, EC 2.6.1.42). Catalysed by branched-chain amino acid aminotransferase: QNH39_03610, ilvE (QNH39_05635).
Step 2: 3-Methyl-2-oxobutanoic acid => 2-Dehydropantoate. 5,10-Methylenetetrahydrofolate + 3-Methyl-2-oxobutanoic acid + H2O <=> Tetrahydrofolate + 2-Dehydropantoate (R01226, EC 2.1.2.11). Catalysed by 3-methyl-2-oxobutanoate hydroxymethyltransferase: panB (QNH39_17385).
Step 3: 2-Dehydropantoate <=> (R)-Pantoate. (R)-Pantoate + NADP+ <=> 2-Dehydropantoate + NADPH + H+ (R02472, EC 1.1.1.169). Catalysed by 2-dehydropantoate 2-reductase: QNH39_11965, QNH39_12020, QNH39_09145.
Step 4: New starting compound: L-Aspartate => beta-Alanine. L-Aspartate <=> beta-Alanine + CO2 (R00489, EC 4.1.1.11). Catalysed by aspartate 1-decarboxylase: panD (QNH39_17375).
Step 5: (R)-Pantoate + beta-Alanine => Pantothenate. ATP + (R)-Pantoate + beta-Alanine <=> AMP + Diphosphate + Pantothenate (R02473, EC 6.3.2.1). Catalysed by pantoate--beta-alanine ligase: panC (QNH39_17380).

[Coenzyme A biosynthesis, pantothenate => CoA (module M00120, complete in this genome)]
Step 1: Pantothenate => D-4'-Phosphopantothenate. ATP + Pantothenate <=> ADP + D-4'-Phosphopantothenate (R03018, EC 2.7.1.33). Catalysed by type III pantothenate kinase: QNH39_00405.
Step 2: D-4'-Phosphopantothenate => (R)-4'-Phosphopantothenoyl-L-cysteine. CTP + D-4'-Phosphopantothenate + L-Cysteine <=> CMP + Diphosphate + (R)-4'-Phosphopantothenoyl-L-cysteine (R04231, EC 6.3.2.5). Catalysed by phosphopantothenoylcysteine decarboxylase / phosphopantothenate---cysteine ligase: coaBC (QNH39_09400).
Step 3: (R)-4'-Phosphopantothenoyl-L-cysteine => Pantetheine 4'-phosphate. (R)-4'-Phosphopantothenoyl-L-cysteine <=> Pantetheine 4'-phosphate + CO2 (R03269, EC 4.1.1.36). Catalysed by phosphopantothenoylcysteine decarboxylase / phosphopantothenate---cysteine ligase: coaBC.
Step 4: Pantetheine 4'-phosphate <=> Dephospho-CoA. ATP + Pantetheine 4'-phosphate <=> Diphosphate + Dephospho-CoA (R03035, EC 2.7.7.3). Catalysed by pantetheine-phosphate adenylyltransferase: coaD (QNH39_09080).
Step 5: Dephospho-CoA => CoA. ATP + Dephospho-CoA <=> ADP + CoA (R00130, EC 2.7.1.24). Catalysed by dephospho-CoA kinase: coaE (QNH39_20235).

[Pyrimidine degradation, uracil => beta-alanine, thymine => 3-aminoisobutanoate (module M00046, complete in this genome)]
Step 1: Uracil <=> 5,6-Dihydrouracil. 5,6-Dihydrouracil + NAD+ <=> Uracil + NADH + H+ (R00977, EC 1.3.1.1). Catalysed by dihydropyrimidine dehydrogenase (NAD+) subunit PreT: QNH39_13960; dihydropyrimidine dehydrogenase (NAD+) subunit PreA: preA (QNH39_13955).
Step 2: 5,6-Dihydrouracil => 3-Ureidopropionate. 5,6-Dihydrouracil + H2O <=> 3-Ureidopropionate (R02269, EC 3.5.2.2). Catalysed by dihydropyrimidinase: hydA (QNH39_13950).
Step 3: 3-Ureidopropionate => beta-Alanine. 3-Ureidopropionate + H2O <=> beta-Alanine + CO2 + Ammonia (R00905, EC 3.5.1.6). Catalysed by beta-ureidopropionase / N-carbamoyl-L-amino-acid hydrolase: QNH39_03280.
Step 4: New starting compound: Thymine => (R)-5,6-Dihydrothymine. (R)-5,6-Dihydrothymine + NAD+ <=> Thymine + NADH + H+ (R11026, EC 1.3.1.1). Catalysed by dihydropyrimidine dehydrogenase (NAD+) subunit PreT: QNH39_13960; dihydropyrimidine dehydrogenase (NAD+) subunit PreA: preA.
Step 5: (R)-5,6-Dihydrothymine => (R)-3-Ureidoisobutyrate. (R)-5,6-Dihydrothymine + H2O <=> (R)-3-Ureidoisobutyrate (R03055, EC 3.5.2.2). Catalysed by dihydropyrimidinase: hydA.
Step 6: (R)-3-Ureidoisobutyrate => (R)-3-Amino-2-methylpropanoate. (R)-3-Ureidoisobutyrate + H2O <=> (R)-3-Amino-2-methylpropanoate + CO2 + Ammonia (R04666, EC 3.5.1.6). Catalysed by beta-ureidopropionase / N-carbamoyl-L-amino-acid hydrolase: QNH39_03280.

[Further reactions]
  3-Aminopropanal => beta-Alanine. 3-Aminopropanal + NAD+ + H2O <=> beta-Alanine + NADH + H+ (R00904, EC 1.2.1.3). Catalysed by aldehyde dehydrogenase (NAD+): QNH39_13695.
  CoA + Apo-[acyl-carrier protein] => Acyl-carrier protein + Adenosine 3',5'-bisphosphate. CoA + Apo-[acyl-carrier protein] <=> Adenosine 3',5'-bisphosphate + Acyl-carrier protein (R01625, EC 2.7.8.7). Catalysed by holo-[acyl-carrier protein] synthase: acpS (QNH39_01810).
  Pyruvate => (S)-2-Acetolactate. (S)-2-Acetolactate + CO2 <=> 2 Pyruvate (R00226, EC 2.2.1.6). Catalysed by acetolactate synthase I/II/III large subunit: QNH39_21490, QNH39_24690, ilvB (QNH39_05625); acetolactate synthase I/III small subunit: ilvN (QNH39_05620).
  (S)-2-Acetolactate => (R)-2,3-Dihydroxy-3-methylbutanoate. (R)-2,3-Dihydroxy-3-methylbutanoate + NADP+ <=> (S)-2-Acetolactate + NADPH + H+ (R04439, EC 1.1.1.86). Catalysed by ketol-acid reductoisomerase: ilvC (QNH39_05615).
  (R)-2,3-Dihydroxy-3-methylbutanoate => 3-Methyl-2-oxobutanoic acid. (R)-2,3-Dihydroxy-3-methylbutanoate <=> 3-Methyl-2-oxobutanoic acid + H2O (R04441, EC 4.2.1.9). Catalysed by dihydroxy-acid dehydratase: ilvD (QNH39_05630).
  Pantetheine => Pantetheine 4'-phosphate. ATP + Pantetheine <=> ADP + Pantetheine 4'-phosphate (R02971, EC 2.7.1.33). Catalysed by type III pantothenate kinase: QNH39_00405.
  N-((R)-Pantothenoyl)-L-cysteine => (R)-4'-Phosphopantothenoyl-L-cysteine. ATP + N-((R)-Pantothenoyl)-L-cysteine <=> ADP + (R)-4'-Phosphopantothenoyl-L-cysteine (R04391, EC 2.7.1.33). Catalysed by type III pantothenate kinase: QNH39_00405.

[Modules complete in this genome]
  Valine/isoleucine biosynthesis, pyruvate => valine / 2-oxobutanoate => isoleucine (M00019)
  Pyrimidine degradation, uracil => beta-alanine, thymine => 3-aminoisobutanoate (M00046)
  Pantothenate biosynthesis, valine/L-aspartate => pantothenate (M00119)
  Coenzyme A biosynthesis, pantothenate => CoA (M00120)
